# Peroxisome - Rossellomorea vietnamensis
KEGG pathway bvq04146
Organism: Rossellomorea vietnamensis (Prokaryotes > Bacteria > Bacilli > Rossellomorea)
Projected from a reference pathway through KEGG orthologs, so not all of it need apply to this organism.
Class: Cellular Processes > Transport and catabolism

[Genes]
  FHE72_12220: long-chain-fatty-acid--CoA ligase [K01897; EC 6.2.1.3]
  FHE72_16325: AMP-binding protein [K01897; EC 6.2.1.3]
  FHE72_16515: NADP-dependent isocitrate dehydrogenase [K00031; EC 1.1.1.42]
  FHE72_14395: hydroxymethylglutaryl-CoA lyase [K01640; EC 4.1.3.4]
  FHE72_02515: superoxide dismutase family protein [K04565; EC 1.15.1.1]
  FHE72_19460: superoxide dismutase family protein [K04565; EC 1.15.1.1]
  FHE72_15035: superoxide dismutase [K04564; EC 1.15.1.1]
